Organism: Bellilinea caldifistulae. Proteins placed by automatic annotation (unreviewed entries).

Sub-pathway: protein N(6)-(lipoyl)lysine from octanoyl-[acyl-carrier-protein]
Step 1 of 2: lipoyl(octanoyl) transferase (EC 2.3.1.181). Genes: lipB (AC812_07690, A0A0P6XSQ9)
  octanoyl-[ACP] + L-lysyl-[protein] = N(6)-octanoyl-L-lysyl-[protein] + holo-[ACP] + H(+) [RHEA:17665]
Step 2 of 2: lipoyl synthase (EC 2.8.1.8). Genes: lipA (AC812_11895, A0A0P6X0X0)
  [[Fe-S] cluster scaffold protein carrying a second [4Fe-4S](2+) cluster] + N(6)-octanoyl-L-lysyl-[protein] + 2 oxidized [2Fe-2S]-[ferredoxin] + 2 S-adenosyl-L-methionine + 4 H(+) = [[Fe-S] cluster scaffold protein] + N(6)-[(R)-dihydrolipoyl]-L-lysyl-[protein] + 4 Fe(3+) + 2 hydrogen sulfide + 2 5'-deoxyadenosine + 2 L-methionine + 2 reduced [2Fe-2S]-[ferredoxin] [RHEA:16585]

Pathway: protein lipoylation via endogenous pathway (protein modification) in Bellilinea caldifistulae.
